Organism: Homo sapiens

Components:
- TNF (Tumor necrosis factor, UniProt P01375)
- TNFRSF1A (Tumor necrosis factor receptor superfamily member 1A, UniProt P19438)

PDB structures: 7kpb
hu.MAP: huMAP3_08828.1
Evidence: automatically integrated combinatorial computational evidence used in automatic assertion (ECO:0007653)

Complex: Predicted complex TNF-TNFRSF1A
Complex Portal accession: CPX-26033